Organism: Desmonostoc muscorum LEGE 12446. Proteins placed by automatic annotation (unreviewed entries).

Sub-pathway: (S)-dihydroorotate from bicarbonate
Step 1 of 3: carbamoyl-phosphate synthase (glutamine-hydrolyzing) (EC 6.3.5.5); glutaminase (EC 3.5.1.2). Genes: carA (IQ276_38290, A0A8J6ZYL7)
  hydrogencarbonate + L-glutamine + 2 ATP + H2O = carbamoyl phosphate + L-glutamate + 2 ADP + phosphate + 2 H(+) [RHEA:18633]
  L-glutamine + H2O = L-glutamate + NH4(+) [RHEA:15889]

Sub-pathway: orotate from (S)-dihydroorotate (quinone route)
Step 1 of 1: dihydroorotate dehydrogenase (quinone) (EC 1.3.5.2). Genes: pyrD (IQ276_13760, A0A8J6ZTY9)
  (S)-dihydroorotate + a quinone = orotate + a quinol [RHEA:30187]

Sub-pathway: UMP from orotate
Step 1 of 2: orotate phosphoribosyltransferase (EC 2.4.2.10). Genes: pyrE (IQ276_28480, A0A8J6ZSN6)
  orotidine 5'-phosphate + diphosphate = orotate + 5-phospho-alpha-D-ribose 1-diphosphate [RHEA:10380]
Step 2 of 2: orotidine-5'-phosphate decarboxylase (EC 4.1.1.23). Genes: pyrF (IQ276_17610, A0A8J6ZP21), IQ276_35320 (A0A8J7AKJ5)
  orotidine 5'-phosphate + H(+) = UMP + CO2 [RHEA:11596]

Not placed at a step:
Other members. Genes: IQ276_32205 (A0A8J7DGL5)

Pathway: UMP biosynthesis via de novo pathway (pyrimidine metabolism) in Desmonostoc muscorum LEGE 12446.
